Coenzyme metabolism > tetrahydrofolate metabolism > p-aminobenzoate biosynthesis > aminodeoxychorismate lyase
Vaccinium macrocarpon, MapMan bin assignment (PLAZA 5.0)

Identifier: 7.5.1.2
Parent bin: Coenzyme metabolism > tetrahydrofolate metabolism > p-aminobenzoate biosynthesis

Genes assigned to this bin (2):
- vmacro11074
- vmacro11892
